Hexose metabolism in Shewanella baltica OS155

Class: Carbohydrate metabolism. Proteins placed by automatic annotation (unreviewed entries).

Member: aldose 1-epimerase (EC 5.1.3.3). Genes: Sbal_3729 (A3D8Z0)
  alpha-D-glucose = beta-D-glucose [RHEA:10264]
